Organism: Corynebacterium riegelii. Proteins placed by automatic annotation (unreviewed entries).

Other members. Genes: AK829_03500 (A0A0K1RAD1)

Pathway: acetoin degradation (ketone degradation) in Corynebacterium riegelii.
